Organism: Labilibaculum antarcticum SPP2, genome GCF_002356295.1 (Bacteroidota); 6 of 7 orthologous groups of one pathway present.

- PncA, Ureidoacrylate amidohydrolase (COG1335; EC 3.5.1.110): ALGA_RS12275 (WP_096429574.1, 211 aa), ALGA_RS18445 (WP_096431725.1, 190 aa)
  (1) (Z)-3-ureidoacrylate + H2O + H(+) = (Z)-3-aminoacrylate + NH4(+) + CO2. (2) (Z)-2-methylureidoacrylate + H2O + H(+) = (Z)-2-methylaminoacrylate + NH4(+) + CO2
- RidA, Enamine deaminase RidA (COG0251; EC 3.5.99.10): ALGA_RS08445 (WP_096428909.1, 412 aa), ALGA_RS22680 (WP_096433282.1, 125 aa), ALGA_RS23175 (WP_197705739.1, 48 aa)
  (1) 2-iminobutanoate + H2O = 2-oxobutanoate + NH4(+). (2) 2-iminopropanoate + H2O = pyruvate + NH4(+)
- NfnB, Malonic semialdehyde reductase (COG0778; EC 1.1.1.298): ALGA_RS00910 (WP_096427512.1, 190 aa), ALGA_RS01010 (WP_096427531.1, 172 aa), ALGA_RS05365 (WP_096428348.1, 190 aa), ALGA_RS07795 (WP_096428792.1, 210 aa), ALGA_RS10810 (WP_096429316.1, 332 aa), ALGA_RS14195 (WP_096430093.1, 222 aa), ALGA_RS19280 (WP_096432028.1, 275 aa), ALGA_RS19885 (WP_096432250.1, 171 aa), ALGA_RS21435 (WP_096432827.1, 181 aa), ALGA_RS21470 (WP_197705644.1, 212 aa), ALGA_RS23195 (WP_197705562.1, 425 aa)
  3-hydroxypropanoate + NADP(+) = 3-oxopropanoate + NADPH + H(+)
- YdfG, 3-hydroxy acid dehydrogenase (COG4221; 1.1.1.298;EC 1.1.1.381): ALGA_RS13165 (WP_096429735.1, 252 aa)
  3-hydroxypropanoate + NADP(+) = 3-oxopropanoate + NADPH + H(+); L-allo-threonine + NADP(+) = aminoacetone + CO2 + NADPH
- RutF, NADH-flavin reductase (COG1853; EC 1.5.1.42): ALGA_RS00555 (WP_096427442.1, 202 aa), ALGA_RS23195 (WP_197705562.1, 425 aa)
  FMNH2 + NAD(+) = FMN + NADH + 2 H(+)
- UraA, Xanthine/uracil permease (COG2233): ALGA_RS06590 (WP_096428575.1, 410 aa)
Not found in this genome: SsuD (COG2141)

Pathway or system: Pyrimidine degradation.
